MapMan bin: Protein homeostasis > ubiquitin-proteasome system > ubiquitin-fold protein deconjugation > ubiquitin deconjugation > OTU deubiquitinase activities > deubiquitinase (OTU3-4)
Species: Saccharum spontaneum
Database: MapMan bin assignment (PLAZA 5.0)
Identifier: 19.2.3.1.2.3
Parent bin: Protein homeostasis > ubiquitin-proteasome system > ubiquitin-fold protein deconjugation > ubiquitin deconjugation > OTU deubiquitinase activities

Genes assigned to this bin (9):
- Sspon.01G0007200-1A
- Sspon.01G0007200-2B
- Sspon.02G0011710-1A
- Sspon.02G0011710-2B
- Sspon.02G0011710-3C
- Sspon.06G0001640-1A
- Sspon.06G0001640-2B
- Sspon.06G0001640-3C
- Sspon.06G0001640-4D
